Spermidine biosynthesis in Clostridium intestinale URNW

Class: Amine and polyamine biosynthesis. Proteins placed by automatic annotation (unreviewed entries).

Sub-pathway: spermidine from putrescine
Step 1 of 1: spermidine synthase (EC 2.5.1.16). Genes: speE (CINTURNW_1231, U2NPW8)
  S-adenosyl 3-(methylsulfanyl)propylamine + putrescine = S-methyl-5'-thioadenosine + spermidine + H(+) [RHEA:12721]
